A KEGG organism pathway
Organism: Thamnophis sirtalis (common garter snake) (Eukaryotes > Animals > Reptiles > Squamata)
Projected from a reference pathway through KEGG orthologs, so not all of it need apply to this organism.
Only part of this genome's gene assignments is listed here.

Genes
- POP1 (106550420): ribonucleases P/MRP protein subunit POP1 [K01164; EC 3.1.26.5]
- 106538801: casein kinase II subunit alpha [K03097; EC 2.7.11.1]
- CSNK2A2 (106539852): casein kinase II subunit alpha' [K03097; EC 2.7.11.1]
- 106545565: casein kinase II subunit alpha-like [K03097; EC 2.7.11.1]
- RTEL1 (106550159): regulator of telomere elongation helicase 1-like [K03097; EC 2.7.11.1]
- CSNK2A1 (106554148): casein kinase II subunit alpha-like [K03097; EC 2.7.11.1]
- CSNK2B (106556355): casein kinase II subunit beta [K03115]
- EIF6 (106543334): eukaryotic translation initiation factor 6 [K03264]
- POP5 (106546943): ribonuclease P/MRP protein subunit POP5 [K03537; EC 3.1.26.5]
- GTPBP4 (106541323): nucleolar GTP-binding protein 1 [K06943]
- RIOK2 (106540957): serine\/threonine-protein kinase RIO2 [K07179; EC 2.7.11.1]
- NMD3 (106539077): 60S ribosomal export protein NMD3 [K07562]
- RAN (106549752): GTP-binding nuclear protein Ran [K07936]
- RCL1 (106545694): RNA 3'-terminal phosphate cyclase-like protein isoform X1 [K11108]
- GAR1 (106554026): H/ACA ribonucleoprotein complex subunit 1 [K11128]
- NHP2 (106545408): H/ACA ribonucleoprotein complex subunit 2 [K11129]
- NOP10 (106546095): H/ACA ribonucleoprotein complex subunit 3 [K11130]
- DKC1 (106544212): H/ACA ribonucleoprotein complex subunit 4 isoform X1 [K11131; EC 5.4.99.-]
- NOB1 (106542220): RNA-binding protein NOB1 [K11883]
- XRN1 (106539914): 5'-3' exoribonuclease 1 isoform X1 [K12618; EC 3.1.13.-]
- XRN2 (106552193): 5'-3' exoribonuclease 2 [K12619; EC 3.1.13.-]
- SNU13 (106537810): NHP2-like protein 1 [K12845]
- REXO2 (106555491): oligoribonuclease, mitochondrial [K13288; EC 3.1.-.-]
- NXF1 (106553550): nuclear RNA export factor 1-like [K14284]
- NXT2 (106548518): NTF2-related export protein 2 isoform X1 [K14285]
- XPO1 (106551777): exportin-1 [K14290]
- NAT10 (106556902): N-acetyltransferase 10 [K14521; EC 2.3.1.-]
- RPP38 (106537908): ribonuclease P protein subunit p38 [K14523; EC 3.1.26.5]
- RPP25 (106549489): ribonuclease P protein subunit p25 [K14525; EC 3.1.26.5]
- 106550594: elongation factor Tu GTP-binding domain-containing protein 1-like [K14536; EC 3.6.5.-]
- GNL2 (106549853): nucleolar GTP-binding protein 2 [K14537]
- GNL3 (106551074): guanine nucleotide-binding protein-like 3 [K14538]
- GNL3L (106552816): guanine nucleotide-binding protein-like 3-like protein [K14538]
- LSG1 (106557317): large subunit GTPase 1 homolog isoform X1 [K14539; EC 3.6.1.-]
- NOL6 (106549742): nucleolar protein 6 [K14544]
- RRP7A (106537800): ribosomal RNA-processing protein 7 homolog A [K14545]
- WDR43 (106538244): WD repeat-containing protein 43 [K14546]
- UTP4 (106542219): cirhin [K14548]
- UTP15 (106547666): U3 small nucleolar RNA-associated protein 15 homolog [K14549]
- HEATR1 (106538180): HEAT repeat-containing protein 1 [K14550]
- WDR75 (106552256): WD repeat-containing protein 75 [K14552]
- UTP18 (106546740): U3 small nucleolar RNA-associated protein 18 homolog [K14553]
- WDR36 (106553247): WD repeat-containing protein 36 [K14554]
- TBL3 (106552373): transducin beta-like protein 3 isoform X1 [K14555]
- WDR3 (106550847): WD repeat-containing protein 3 [K14556]
- UTP6 (106548904): LOW QUALITY PROTEIN: U3 small nucleolar RNA-associated protein 6 homolog [K14557]
- PWP2 (106538876): periodic tryptophan protein 2 homolog isoform X1 [K14558]
- MPHOSPH10 (106555067): U3 small nucleolar ribonucleoprotein protein MPP10 [K14559]
- IMP3 (106539858): U3 small nucleolar ribonucleoprotein protein IMP3 [K14560]
- IMP4 (106538540): U3 small nucleolar ribonucleoprotein protein IMP4 [K14561]
- TCOF1 (106556883): treacle protein [K14562]
- NOP56 (106538908): nucleolar protein 56-like [K14564]
- NOP56 (106538919): nucleolar protein 56 [K14564]
- NOP58 (106546428): nucleolar protein 58 [K14565]
- FCF1 (106541642): rRNA-processing protein FCF1 homolog [K14566]
- UTP14A (106551224): U3 small nucleolar RNA-associated protein 14 homolog A [K14567]
- EMG1 (106553277): ribosomal RNA small subunit methyltransferase NEP1 [K14568; EC 2.1.1.260]
- 106544654: ribosome biogenesis protein BMS1 homolog [K14569]
- 106542474: RNA exonuclease 1 homolog isoform X1 [K14570; EC 3.1.-.-]
- REXO1 (106551947): RNA exonuclease 1 homolog [K14570; EC 3.1.-.-]
- REXO5 (106554268): putative RNA exonuclease NEF-sp [K14570; EC 3.1.-.-]
- NVL (106552800): nuclear valosin-containing protein-like [K14571]
- MDN1 (106541734): midasin-like [K14572]
- RBM28 (106556973): RNA-binding protein 28 [K14573]
- SBDS (106540877): ribosome maturation protein SBDS [K14574]
- AFG2A (106543724): spermatogenesis-associated protein 5 isoform X1 [K14575]
- AK6 (106546514): adenylate kinase isoenzyme 6 [K18532; EC 2.7.4.3]

Name of this pathway: Ribosome biogenesis in eukaryotes - Thamnophis sirtalis (common garter snake)
KEGG pathway tsr03008
Class: Genetic Information Processing > Translation
